Lipoprotein biosynthesis (N-acyl transfer) in Acinetobacter lanii

Class: Protein modification. Proteins placed by automatic annotation (unreviewed entries).

Member: apolipoprotein N-acyltransferase (EC 2.3.1.269). Genes: lnt (G8D99_01545, A0A6G8S1H8)
  N-terminal S-1,2-diacyl-sn-glyceryl-L-cysteinyl-[lipoprotein] + a glycerophospholipid = N-acyl-S-1,2-diacyl-sn-glyceryl-L-cysteinyl-[lipoprotein] + a 2-acyl-sn-glycero-3-phospholipid + H(+) [RHEA:48228]
